# Cell cycle organisation > cytokinesis

Organism: Trochodendron aralioides
Source: MapMan bin assignment (PLAZA 5.0)

Cell cycle organisation > cytokinesis > preprophase microtubule organization (28):
- TAR362G0189
- TAR362G1318
- TAR365G0597
- TAR365G1138
- TAR371G0403
- TAR374G0064
- TAR374G0252
- TAR374G0674
- TAR374G0767
- TAR374G0883
- TAR381G0245
- TAR622G0829
- TAR622G1027
- TAR623G0674
- TAR623G0696
- TAR624G0538
- TAR624G0784
- TAR625G0757
- TAR626G1549
- TAR629G0395
- TAR629G1877
- TAR629G2130
- TAR629G2989
- TAR633G0229
- TAR633G0999
- TAR633G2252
- TAR636G0963
- TAR636G2078

Cell cycle organisation > cytokinesis > cell-plate formation (37):
TAR375G0797, TAR629G2164, TAR633G2124, TAR636G1860, TAR629G1613, TAR623G0686, TAR627G0650, TAR626G0585, TAR369G0163, TAR626G0999, TAR636G1276, TAR636G2272, TAR629G2274, TAR374G0201, TAR374G0787, TAR369G0990, TAR383G0249, TAR636G3333, TAR375G0439, TAR374G0671, TAR375G0178, TAR636G1132, TAR626G1649, TAR623G0416, TAR636G0124,
TAR636G1148, TAR362G0250, TAR375G0352, TAR365G0937, TAR629G3223, TAR623G1578, TAR375G0527, TAR375G0684, TAR371G0299, TAR374G0628, TAR626G0996, TAR629G1665

Cell cycle organisation > cytokinesis > phragmoplast microtubule organization (19):
- TAR362G0255
- TAR374G0403
- TAR374G1161
- TAR375G0909
- TAR376G0097
- TAR376G0852
- TAR622G0789
- TAR624G0252
- TAR624G0570
- TAR624G1438
- TAR626G1891
- TAR627G1142
- TAR628G1497
- TAR629G1685
- TAR633G0339
- TAR633G0473
- TAR633G1733
- TAR636G1244
- TAR636G1358

Cell cycle organisation > cytokinesis > phragmoplast disassembly (23):
TAR362G1169 TAR365G0072 TAR365G0912 TAR369G0840 TAR371G0097 TAR371G0444 TAR375G0914 TAR383G0768 TAR413G0007 TAR623G0110 TAR623G1527 TAR624G0892 TAR625G0920 TAR626G1013 TAR626G1319 TAR626G1448 TAR627G0702 TAR629G1276 TAR629G1460 TAR629G3209 TAR636G0063 TAR636G2959 TAR636G3174

Cell cycle organisation > cytokinesis > endoplasmic reticulum (ER) reorganisation (25):
TAR009G0001, TAR362G1099, TAR362G1253, TAR365G0956, TAR374G0676, TAR374G1127, TAR374G1443, TAR375G1018, TAR376G1215, TAR383G0671, TAR622G0664, TAR622G0899, TAR626G0565, TAR626G1582, TAR626G1852, TAR627G0332, TAR627G0981, TAR628G0284, TAR628G1687, TAR629G2018, TAR629G2653, TAR633G1942, TAR636G0508, TAR636G2408, TAR636G3236

Identifier: 13.4
Parent bin: Cell cycle organisation
Child terms with annotated genes: Cell cycle organisation > cytokinesis > preprophase microtubule organization (28); Cell cycle organisation > cytokinesis > cell-plate formation (37); Cell cycle organisation > cytokinesis > phragmoplast microtubule organization (19); Cell cycle organisation > cytokinesis > phragmoplast disassembly (23); Cell cycle organisation > cytokinesis > endoplasmic reticulum (ER) reorganisation (25)
